Nitrogen metabolism in Niveispirillum irakense DSM 11586
Subsystem of EMBL GEMs Niveispirillum irakense DSM 11586, a genome-scale metabolic model of Niveispirillum irakense DSM 11586. It holds 8 reactions and 9 genes.
The model file names no subsystems; reactions are grouped by the subsystem or pathway that their identifiers have in BiGG, VMH, KEGG or MetaCyc, so a group may be only a fragment of its pathway.

- Allantoin + H2O → Allantoate + H+ in the cytosol. Allantoinase (EC 3.5.2.5), encoded by WP_029014973.1.
- 2-Oxoglutarate + L-Glutamine + 2 H+ + 2 Reduced ferredoxin → 2 L-Glutamate + 2 Oxidized ferredoxin in the cytosol. L-glutamate ferredoxin oxidoreductase (EC 1.4.7.1), encoded by WP_029011991.1.
- CO2 + 5,10-Methylenetetrahydrofolate + NADH + Ammonium → Glycine + NAD+ + 5,6,7,8-Tetrahydrofolate in the cytosol. GLYCL 2 (EC 2.1.2.10), encoded by WP_029012218.1.
- CO2 + H2O ⇌ Carbonic acid in the cytosol. Carboxylic acid dissociation, encoded by WP_084437562.1.
- 2 H+ + Nitrate + 2 Reduced ferredoxin → H2O + Nitrite + 2 Oxidized ferredoxin in the cytosol. Ferredoxin-nitrate reductase (EC 1.7.7.2), encoded by WP_029013395.1.
- Ubiquinol-8 [cytosol] + Nitrate [periplasm] → Ubiquinone-8 [cytosol] + H2O [periplasm] + Nitrite [periplasm]. Nitrate reductase (Ubiquinol-8), encoded by WP_029013169.1 and WP_029013170.1 and WP_029013171.1.
- Menaquinol 8 [cytosol] + Nitrate [periplasm] → Menaquinone 8 [cytosol] + H2O [periplasm] + Nitrite [periplasm]. Nitrate reductase (Menaquinol-8) (periplasm) (EC 1.7.99.4), encoded by WP_029013169.1 and WP_029013170.1 and WP_029013171.1.
- 2 H+ + H2O + (-)-Ureidoglycolate → CO2 + Glyoxylate + 2 Ammonium in the cytosol. Ureidoglycolate hydrolase (EC 3.5.3.19), encoded by WP_029013524.1.